Organism: Segatella baroniae B14. Proteins placed by automatic annotation (unreviewed entries).

Other members. Genes: lspA (PBR_2043, D8DWK9)

Pathway: lipoprotein biosynthesis (signal peptide cleavage) (protein modification) in Segatella baroniae B14.
